MapMan bin: RNA processing > RNA homeostasis > Exosome complex > associated co-factor activities > SUPERKILLER (SKI) regulation complex > component SKI3
Species: Beta vulgaris subsp. vulgaris
Database: MapMan bin assignment (MapMan store resource 534)
Identifier: 16.4.2.2.6.2
Parent bin: RNA processing > RNA homeostasis > Exosome complex > associated co-factor activities > SUPERKILLER (SKI) regulation complex

Genes assigned to this bin (1):
- bv1_013820_zxpj
